Organism: Mus musculus (translated from human by orthology)

Regulation collected from pathway and interaction resources:
Signalling regulators without a cited paper, each acts on [this gene product]: Chek1 [PhosphoSite, iPTMnet]
Binding partners, no direction known: App [HINT, InnateDB; PMID 21244100, 21832049]; Hnrnpk [HINT, HPRD, IntAct, SPIKE; PMID 35271311, 16189514, 22365833, 29892012]; Psma3 [HINT, IntAct; PMID 35271311, 25416956]

Target: Rbm42
Identifier: Q91V81
Protein name: RNA-binding protein 42